Organism: Oryza brachyantha
Source: MapMan bin assignment (PLAZA 5.0)

Genes assigned to this bin (1):
- LOC102701378 (transcription initiation factor TFIID subunit 2)

MapMan bin: RNA biosynthesis > RNA polymerase II-dependent transcription > transcription co-activation > TFIId complex > component TAF2
Identifier: 15.3.4.2.3
Parent bin: RNA biosynthesis > RNA polymerase II-dependent transcription > transcription co-activation > TFIId complex
